Carnitine biosynthesis in Hyalomma excavatum

Class: Amine and polyamine biosynthesis. Proteins placed by automatic annotation (unreviewed entries).

Other members. Genes: A0A131XL87
